# Potri.004G078200 targets

Organism: Populus trichocarpa
Source: PlantRegMap
Method: promoter scan with the factor's binding motif, no further support

Genes with the motif in their promoter (444):
Potri.008G045300, Potri.008G010900, Potri.007G014300, Potri.006G225200, Potri.019G066100, Potri.006G033200, Potri.017G128400, Potri.010G249600, Potri.016G062100, Potri.019G050400, Potri.016G093800, Potri.004G036500, Potri.012G127500, Potri.013G071200, Potri.009G108800, Potri.003G127400, Potri.013G012100, Potri.018G063300, Potri.013G013900, Potri.010G032000, Potri.015G045500, Potri.002G106200, Potri.005G010500, Potri.002G060100, Potri.002G064200,
Potri.007G124900, Potri.001G302800, Potri.017G044300, Potri.012G058100, Potri.014G127200, Potri.007G007300, Potri.013G076300, Potri.019G011800, Potri.004G099900, Potri.010G251600, Potri.005G198800, Potri.004G174000, Potri.001G455400, Potri.014G138200, Potri.014G197800, Potri.002G157900, Potri.001G268300, Potri.001G099600, Potri.004G190700, Potri.014G147400, Potri.002G199200, Potri.002G222100, Potri.003G144900, Potri.T080300, Potri.019G013700,
Potri.010G107700, Potri.T074800, Potri.012G003300, Potri.010G233300, Potri.014G001900, Potri.017G034400, Potri.013G084200, Potri.003G181500, Potri.005G150100, Potri.017G055000, Potri.019G071200, Potri.014G175000, Potri.006G003000, Potri.005G210000, Potri.003G021100, Potri.001G277700, Potri.018G019900, Potri.001G401400, Potri.001G250500, Potri.010G164400, Potri.001G340700, Potri.015G003000, Potri.017G128700, Potri.T106900, Potri.018G075900,
Potri.004G078700, Potri.005G251800, Potri.006G082600, Potri.009G061600, Potri.003G112700, Potri.001G356600, Potri.018G039200, Potri.014G188400, Potri.005G208300, Potri.019G096800, Potri.001G354600, Potri.002G165400, Potri.T166900, Potri.017G119800, Potri.003G155600, Potri.010G081200, Potri.015G147300, Potri.012G126700, Potri.001G195800, Potri.011G079800, Potri.T066800, Potri.012G137400, Potri.001G012000, Potri.016G122300, Potri.009G019600,
Potri.004G012500, Potri.019G056100, Potri.T025000, Potri.009G099800, Potri.012G007400, Potri.016G009300, Potri.001G212200, Potri.016G053000, Potri.015G117600, Potri.009G133300, Potri.019G044800, Potri.T175800, Potri.002G050600, Potri.017G024000, Potri.010G229500, Potri.011G150300, Potri.008G176300, Potri.009G163100, Potri.009G026300, Potri.010G078100, Potri.005G232700, Potri.019G016700, Potri.013G081400, Potri.004G149900, Potri.T181800,
Potri.018G035600, Potri.006G063300, Potri.018G102100, Potri.005G224000, Potri.003G153100, Potri.005G213000, Potri.005G111200, Potri.006G277100, Potri.018G019100, Potri.009G006500, Potri.016G061200, Potri.003G193500, Potri.001G332000, Potri.011G125000, Potri.006G256400, Potri.014G105500, Potri.010G114200, Potri.007G135400, Potri.019G124400, Potri.T087200, Potri.016G092900, Potri.003G050000, Potri.009G083300, Potri.008G153900, Potri.006G054200,
Potri.017G012400, Potri.001G002100, Potri.008G090800, Potri.003G100500, Potri.014G184700, Potri.006G189300, Potri.001G227400, Potri.009G115700, Potri.008G218900, Potri.018G090700, Potri.003G125600, Potri.006G060600, Potri.003G041300, Potri.011G079600, Potri.005G163400, Potri.007G070100, Potri.006G107100, Potri.014G114700, Potri.010G174900, Potri.002G087100, Potri.001G154000, Potri.010G128600, Potri.004G173600, Potri.009G091200, Potri.016G017400,
Potri.018G013500, Potri.007G081400, Potri.016G131800, Potri.019G047800, Potri.007G143300, Potri.011G088400, Potri.002G063800, Potri.005G204600, Potri.014G167800, Potri.008G108300, Potri.003G213300, Potri.008G172700, Potri.003G106500, Potri.001G426800, Potri.011G034200, Potri.T181900, Potri.004G189300, Potri.007G085800, Potri.009G098500, Potri.001G250600, Potri.008G213900, Potri.T096800, Potri.001G029400, Potri.012G144500, Potri.006G182300,
Potri.001G420800, Potri.T104100, Potri.007G080100, Potri.019G118800, Potri.019G124600, Potri.010G205800, Potri.013G086700, Potri.015G023000, Potri.001G414400, Potri.016G139100, Potri.T079900, Potri.001G051100, Potri.007G108300, Potri.004G191400, Potri.017G142500, Potri.019G055400, Potri.005G067300, Potri.013G000200, Potri.005G232600, Potri.T118400, Potri.008G070000, Potri.006G040200, Potri.006G004500, Potri.005G206800, Potri.003G164100,
Potri.001G129700, Potri.002G125000, Potri.015G100400, Potri.T125200, Potri.010G254400, Potri.019G113300, Potri.001G249200, Potri.T067400, Potri.017G055400, Potri.012G046700, Potri.003G015500, Potri.012G088900, Potri.006G212700, Potri.019G093200, Potri.011G029400, Potri.005G205200, Potri.003G201800, Potri.009G129200, Potri.005G088800, Potri.016G066100, Potri.016G120600, Potri.001G391800, Potri.012G083900, Potri.006G055700, Potri.019G084000,
Potri.007G142400, Potri.013G057600, Potri.014G066400, Potri.008G113900, Potri.015G131100, Potri.017G062200, Potri.001G178200, Potri.009G010200, Potri.011G093900, Potri.015G129300, Potri.007G005400, Potri.010G138200, Potri.003G212500, Potri.019G089100, Potri.013G129600, Potri.007G027600, Potri.005G140300, Potri.011G029900, Potri.014G197700, Potri.001G424900, Potri.006G009800, Potri.001G089300, Potri.012G003200, Potri.017G115900, Potri.008G023700,
Potri.009G157900, Potri.001G357400, Potri.005G219600, Potri.013G064300, Potri.010G124800, Potri.010G192500, Potri.003G030700, Potri.006G197300, Potri.001G254300, Potri.017G031800, Potri.010G035000, Potri.016G052200, Potri.001G295900, Potri.005G036700, Potri.009G068300, Potri.003G222900, Potri.003G184200, Potri.T110800, Potri.006G276900, Potri.003G011500, Potri.003G026900, Potri.007G027400, Potri.006G000100, Potri.001G320400, Potri.014G173400,
Potri.004G023500, Potri.009G145200, Potri.002G030000, Potri.001G295700, Potri.018G139600, Potri.010G066800, Potri.011G167400, Potri.004G001300, Potri.T107600, Potri.002G184700, Potri.006G081700, Potri.012G137200, Potri.009G065200, Potri.004G210000, Potri.012G011300, Potri.016G110000, Potri.002G016400, Potri.011G002700, Potri.009G037400, Potri.010G104300, Potri.008G223400, Potri.015G138800, Potri.002G191600, Potri.005G082300, Potri.002G058500,
Potri.008G085000, Potri.003G122400, Potri.T060000, Potri.009G095600, Potri.010G216200, Potri.001G172200, Potri.012G090300, Potri.014G182200, Potri.016G033000, Potri.004G130300, Potri.015G134800, Potri.002G146700, Potri.001G105200, Potri.001G221400, Potri.002G168900, Potri.004G215600, Potri.014G051900, Potri.014G184200, Potri.007G088500, Potri.001G312500, Potri.011G096900, Potri.004G001400, Potri.006G070100, Potri.008G049500, Potri.014G051800,
Potri.004G159200, Potri.001G366900, Potri.013G041400, Potri.001G257500, Potri.014G189100, Potri.014G139900, Potri.010G253400, Potri.T112600, Potri.002G068900, Potri.016G069400, Potri.001G225200, Potri.015G061500, Potri.005G111100, Potri.004G156500, Potri.013G009800, Potri.007G033700, Potri.005G166200, Potri.003G117100, Potri.019G013500, Potri.008G076600, Potri.009G146400, Potri.013G081500, Potri.T162700, Potri.003G017200, Potri.009G103100,
Potri.T090000, Potri.011G122000, Potri.002G210400, Potri.004G170300, Potri.006G089100, Potri.003G085600, Potri.009G114300, Potri.016G046900, Potri.006G108400, Potri.006G165900, Potri.018G040400, Potri.010G123700, Potri.004G187800, Potri.006G161700, Potri.008G215100, Potri.011G108000, Potri.012G071500, Potri.T160800, Potri.015G086700, Potri.012G002900, Potri.001G292600, Potri.005G079700, Potri.008G105000, Potri.001G460400, Potri.001G111800,
Potri.006G182400, Potri.004G078000, Potri.004G012700, Potri.001G162700, Potri.017G047200, Potri.003G088000, Potri.017G102100, Potri.017G153900, Potri.010G166400, Potri.004G211000, Potri.001G178100, Potri.018G134000, Potri.001G159800, Potri.005G059000, Potri.004G127700, Potri.013G124700, Potri.001G100100, Potri.T040600, Potri.002G230000, Potri.T023600, Potri.001G254100, Potri.001G090800, Potri.008G192300, Potri.006G051000, Potri.019G104300,
Potri.018G068000, Potri.T167900, Potri.002G189000, Potri.008G224200, Potri.013G068100, Potri.006G266200, Potri.001G326900, Potri.019G060900, Potri.008G093200, Potri.001G336900, Potri.001G068100, Potri.019G014800, Potri.012G030600, Potri.014G179500, Potri.013G136400, Potri.001G057000, Potri.018G078900, Potri.015G144200, Potri.019G117500
